Organism: Lupinus albus
Source: MapMan bin assignment (PLAZA 5.0)

Subgroup 1 (4):
Lalb_Chr04g0263341, Lalb_Chr12g0200031, Lalb_Chr13g0299561, Lalb_Chr19g0136791

MapMan bin: Lipid metabolism > glycerolipid biosynthesis > triacylglycerol > phospholipid:diacylglycerol acyltransferase activities
Identifier: 5.2.3.2
Parent bin: Lipid metabolism > glycerolipid biosynthesis > triacylglycerol
Child terms with annotated genes: Lipid metabolism > glycerolipid biosynthesis > triacylglycerol > phospholipid:diacylglycerol acyltransferase activities > phospholipid:diacylglycerol acyltransferase (PDAT) (4)
